Organism: Thalassococcus S3, genome GCF_004216475.1 (Alphaproteobacteria); 9 of 9 orthologous groups of one pathway present.

- LpxA, Acyl-[acyl carrier protein]--UDP-N-acetylglucosamine O-acyltransferase (COG1043; EC 2.3.1.129): CFI11_RS10690 (WP_130405761.1, 263 aa)
- LpxC, UDP-3-O-acyl-N-acetylglucosamine deacetylase (COG0774; EC 3.5.1.108): CFI11_RS08470 (WP_130404936.1, 307 aa)
- LpxD, UDP-3-O-[3-hydroxymyristoyl] glucosamine N-acyltransferase (COG1044; EC 2.3.1.191): CFI11_RS11580 (WP_130406083.1, 364 aa)
- LpxB, Lipid A disaccharide synthetase (COG0763; EC 2.4.1.182): CFI11_RS10700 (WP_254449065.1, 388 aa)
- LpxK, Tetraacyldisaccharide-1-P 4'-kinase (Lipid A 4'-kinase) (COG1663; EC 2.7.1.130): CFI11_RS21615 (WP_130409558.1, 332 aa)
- KdsA, 3-deoxy-D-manno-octulosonic acid (KDO) 8-phosphate synthase (COG2877; EC 2.5.1.55): CFI11_RS06975 (WP_130404398.1, 277 aa)
- KdsB, CMP-2-keto-3-deoxyoctulosonic acid synthetase (COG1212; EC 2.7.7.38): CFI11_RS23020 (WP_130409819.1, 266 aa)
- KdtA, 3-deoxy-D-manno-octulosonic-acid transferase (COG1519; EC 2.4.99.12;EC 2.4.99.13): CFI11_RS08760 (WP_130405050.1, 435 aa), CFI11_RS21610 (WP_130409557.1, 406 aa)
- LpxP, Palmitoleoyl-ACP: Kdo2-lipid-IV acyltransferase (COG1560; EC 2.3.1.242): CFI11_RS18630 (WP_130408652.1, 312 aa)

Pathway or system: Lipid A biosynthesis.
